Pathway: Ascorbate and aldarate metabolism - Aureimonas altamirensis
KEGG pathway aalm00053
Organism: Aureimonas altamirensis (Prokaryotes > Bacteria > Alphaproteobacteria > Aureimonas)
Derived from the reference map by orthology, which does not show that the pathway is active here.
Only part of this genome's gene assignments is listed here.
Class: Metabolism > Carbohydrate metabolism

[Reactions]
  UDP-glucuronate <=> UDP-D-galacturonate (R01385, EC 5.1.3.6). Catalysed by UDP-glucuronate 4-epimerase: LUX29_14355.
  2-Dehydro-3-deoxy-L-arabinonate <=> 2,5-Dioxopentanoate. 2-Dehydro-3-deoxy-L-arabinonate <=> 2,5-Dioxopentanoate + H2O (R02278, EC 4.2.1.43). Catalysed by 2-keto-3-deoxy-L-arabinonate dehydratase: LUX29_16530.
  3-Dehydro-L-gulonate => 3-Dehydro-L-gulonate 6-phosphate. 3-Dehydro-L-gulonate + ATP <=> 3-Dehydro-L-gulonate 6-phosphate + ADP (R07127, EC 2.7.1.53). Catalysed by L-xylulokinase: LUX29_14520.

[Modules complete in this genome]
  UDP-GlcA/GalA biosynthesis, UDP-Glc => UDP-GlcA => UDP-GalA (M00999)
